2881271.3 (emmamglass/ProbioticsAndWomensHealth): Fatty Acid Degradation
Organism: Faecalibacterium longum CLA-AA-H243
4 reactions and 5 genes.
The model file names no subsystems; reactions are grouped by the subsystem or pathway that their identifiers have in BiGG, VMH, KEGG or MetaCyc, so a group may be only a fragment of its pathway.
Identifiers like fpr:FP2_20570 are KEGG genes, often of other species, which seem to stand in for this genome's matching genes.

reaction | equation | compartment | EC | gene rule | PMID
rxn31412_c: Butanoyl-CoA:oxygen 2-oxidoreductase | FAD + Butyryl-CoA <=> Crotonyl-CoA + FADH2 | cytosol | 1.3.3.6, 1.3.8.1, 1.3.99.- | fpr:FP2_20570 or fnu:FN1424 | -
rxn34630_c: Probable Enoyl-Coa Hydratase/Isomerase | H2O + Crotonyl-CoA <=> (S)-3-Hydroxybutyryl-CoA | cytosol | 4.2.1.-, 4.2.1.17, 4.2.1.55 | fpr:FP2_20590 | -
rxn31210_c: Acetyl-Coa C-Acyltransferase, Putative / 3-Ketoacyl-Coa Thiolase, Putative | 2 Acetyl-CoA <=> Acetoacetyl-CoA + CoA | cytosol | 2.3.1.9 | fpr:FP2_20600 | -
rxn05871_c: primary_alcohol:NAD+ oxidoreductase | 1-Alcohol + NAD <=> NADH + H+ + RCHO | cytosol | 1.1.1.1, 1.1.1.71 | rle:pRL100135 | -